Organism: Halomonas caseinilytica. Proteins placed by automatic annotation (unreviewed entries).

Sub-pathway: 5-phospho-alpha-D-ribose 1-diphosphate from D-ribose 5-phosphate (route I)
Step 1 of 1: ribose-phosphate diphosphokinase (EC 2.7.6.1). Genes: prs (SAMN05192556_10830, A0A1M6Y2X6)
  D-ribose 5-phosphate + ATP = 5-phospho-alpha-D-ribose 1-diphosphate + AMP + H(+) [RHEA:15609]

Not placed at a step:
Member: phosphopentomutase (EC 5.4.2.7). Genes: deoB (SAMN05192556_101195, A0A1M6MX21)
  2-deoxy-alpha-D-ribose 1-phosphate = 2-deoxy-D-ribose 5-phosphate [RHEA:27658]
  alpha-D-ribose 1-phosphate = D-ribose 5-phosphate [RHEA:18793]

Pathway: 5-phospho-alpha-D-ribose 1-diphosphate biosynthesis (metabolic intermediate biosynthesis) in Halomonas caseinilytica.
